MapMan bin: DNA damage response > homologous recombination repair (HR) > single-strand annealing (SSA) pathway > protein factor (RAD51B)
Species: Lupinus albus
Database: MapMan bin assignment (PLAZA 5.0)
Identifier: 14.3.8.1
Parent bin: DNA damage response > homologous recombination repair (HR) > single-strand annealing (SSA) pathway

Genes assigned to this bin (1):
- Lalb_Chr14g0374871
